L-glutamate degradation via mesaconate pathway in Clostridium scatologenes

Class: Amino-acid degradation. Proteins placed by automatic annotation (unreviewed entries).

Sub-pathway: acetate and pyruvate from L-glutamate
Step 1 of 4: methylaspartate mutase (EC 5.4.99.1). Genes: glmE (CSCA_4327, A0A0E3K3A3), glmS (CSCA_4325, A0A0E3MB96)
  (2S,3S)-3-methyl-L-aspartate = L-glutamate [RHEA:12857]
Step 2 of 4: methylaspartate ammonia-lyase (EC 4.3.1.2). Genes: CSCA_4328 (A0A0E3M9V7)
  (2S,3S)-3-methyl-L-aspartate = mesaconate + NH4(+) [RHEA:12829]
